Tricarboxylic acid cycle in [Ruminococcus] lactaris ATCC 29176

Class: Carbohydrate metabolism. Proteins placed by automatic annotation (unreviewed entries).

Sub-pathway: isocitrate from oxaloacetate
Step 1 of 2: citrate synthase (unknown stereospecificity) (EC 2.3.3.16); citrate (Si)-synthase (EC 2.3.3.1). Genes: RUMLAC_00053 (B5CKT9), RUMLAC_01384 (B5CPJ0)
  oxaloacetate + acetyl-CoA + H2O = citrate + CoA + H(+) [RHEA:16845]
